DNA replication in Vulpes vulpes

Class: Genetic information processing. Proteins placed by automatic annotation (unreviewed entries).

Member: ribonucleoside-diphosphate reductase (EC 1.17.4.1). Genes: RRM1 (A0A3Q7T9W9)
  a 2'-deoxyribonucleoside 5'-diphosphate + [thioredoxin]-disulfide + H2O = a ribonucleoside 5'-diphosphate + [thioredoxin]-dithiol [RHEA:23252]
